Organism: Fragaria vesca
Source: MapMan bin assignment (PLAZA 5.0)

Genes assigned to this bin (1):
- FvH4_7g03231

MapMan bin: Nucleotide metabolism > purines > catabolism > urate oxidase (UOX)
Identifier: 6.1.5.5
Parent bin: Nucleotide metabolism > purines > catabolism
